Organism: Homo sapiens
Evidence: text mining, prediction, high-throughput screens or automatic expansion of pathway diagrams; not curated as such by hand

Text-mined or predicted regulation:
CEBPA (CCAAT/enhancer-binding protein alpha) represses transcription of [this gene product] [GEREDB; PMID 16250001, 18438857]
DLX4 (Homeobox protein DLX-4) induces transcription of [this gene product] [ExTRI; PMID 12384563]
SP1 (Transcription factor Sp1) induces transcription of [this gene product] [ExTRI; PMID 22564704]
TFAP2A (Transcription factor AP-2-alpha) induces transcription of [this gene product] [ExTRI; PMID 9478951]
Transcription factors without a cited paper, each regulates transcription of [this gene product]: CEBPB, CEBPD [RegNetwork, TRED, DoRothEA confidence D]; RFX5 [ENCODE-proximal, ReMap, DoRothEA confidence D]

Target: MIA
Identifier: Q16674
Protein name: Melanoma-derived growth regulatory protein